Pathway: Viral life cycle - HIV-1 - Lineus longissimus (bootlace worm)
KEGG pathway llon03250
Organism: Lineus longissimus (bootlace worm) (Eukaryotes > Animals > other Protostomes > Ribbon worms)
Genes are placed on KEGG's reference pathway by orthology. The organism may not use every step.
Class: Genetic Information Processing > Information processing in viruses

Interactions and regulation (reference wiring, genes placed by orthology):
- 135486152 [HGS] binds 135487624 [TSG101].
- 135492238 [PPIA]/135495403 [PPIA] binds 135488272 [TRPO3].
- 135488272 [TRPO3] binds 135492008 [CPSF6_7].
- 135492008 [CPSF6_7] binds 135488272 [TRPO3].
- 135488272 [TRPO3] binds 135492238 [PPIA]/135495403 [PPIA].
- 135483424 [RAN] binds 135484068 [XPO1].
- 135501304 [CDK9] phosphorylates 135489085 [WHSC2] group (135489085 [WHSC2], 135501174 [COBRA1], 135495775 [TH1L], 135501394 [RDBP]) and 135483468 [SUPT4H1]/135493054 [SUPT5H].

Genes:
- 135491192: protein bicaudal D-like isoform X1 [K18739]
- 135495480: deoxynucleoside triphosphate triphosphohydrolase SAMHD1-like isoform X1 [K22544; EC 3.1.5.-]
- 135501327: putative peptidyl-prolyl cis-trans isomerase dodo [K09578; EC 5.2.1.8]
- 135500846: SWI/SNF-related matrix-associated actin-dependent regulator of chromatin subfamily [K11648]
- 135492238: peptidyl-prolyl cis-trans isomerase-like [K03767; EC 5.2.1.8]
- 135495403: peptidyl-prolyl cis-trans isomerase-like [K03767; EC 5.2.1.8]
- 135492008: cleavage and polyadenylation specificity factor subunit 6-like isoform X1 [K14398]
- 135488272: transportin-3-like [K15436]
- 135487044: nuclear pore complex protein Nup153-like isoform X1 [K14296]
- 135493179: CREB-binding protein-like isoform X1 [K04498; EC 2.3.1.48]
- 135500679: histone acetyltransferase KAT2A-like isoform X1 [K06062; EC 2.3.1.48]
- 135501304: cyclin-dependent kinase 9-like [K02211; EC 2.7.11.22, 2.7.11.23]
- 135498024: cyclin-T1-like isoform X1 [K15188]
- 135482805: RNA polymerase II elongation factor ELL2-like [K15183]
- 135489085: negative elongation factor A-like [K15179]
- 135501174: negative elongation factor B-like [K15180]
- 135495775: negative elongation factor D-like [K15181]
- 135501394: negative elongation factor E-like [K15182]
- 135483468: transcription elongation factor SPT4-like [K15171]
- 135493054: transcription elongation factor SPT5-like [K15172]
- 135484068: exportin-1-like [K14290]
- 135483424: GTP-binding nuclear protein Ran-like [K07936]
- 135501667: furin-like protease kpc-1 isoform X1 [K01349; EC 3.4.21.75]
- 135483369: serine incorporator 5-like [K25655]
- 135486152: hepatocyte growth factor-regulated tyrosine kinase substrate-like isoform X1 [K12182]
- 135487624: tumor susceptibility gene 101 protein-like [K12183]
- 135498762: charged multivesicular body protein 6-A-like [K12195]
- 135495853: charged multivesicular body protein 4c-like [K12194]
- 135497744: programmed cell death 6-interacting protein-like isoform X1 [K12200]
- 135488213: vacuolar protein sorting-associated protein 4-like [K12196]
- 135496377: vacuolar protein sorting-associated protein 4B-like [K12196]
- 135496560: uncharacterized protein LOC135496560 [K12196]
